MapMan bin: Protein biosynthesis > mRNA quality control > NGD No-Go Decay > DOM34-HBS1 aberrant mRNA detection complex > component DOM34/LML1
Species: Aquilegia oxysepala
Database: MapMan bin assignment (PLAZA 5.0)
Identifier: 17.3.3.1.1
Parent bin: Protein biosynthesis > mRNA quality control > NGD No-Go Decay > DOM34-HBS1 aberrant mRNA detection complex

Genes assigned to this bin (3):
- Aqoxy2G00490
- Aqoxy2G04101
- Aqoxy5G00402
